A KEGG organism pathway
Organism: Lawsonibacter asaccharolyticus (Prokaryotes > Bacteria > Clostridia > Lawsonibacter)
Genes are placed on KEGG's reference pathway by orthology. The organism may not use every step.

[Reactions]
L-Alanine <=> D-Alanine (R00401, EC 5.1.1.1). Catalysed by alanine racemase: alr (L9O85_10605), L9O85_14665.
D-Alanine => D-Alanyl-D-alanine. ATP + 2 D-Alanine <=> ADP + Orthophosphate + D-Alanyl-D-alanine (R01150, EC 6.3.2.4). Catalysed by D-alanine-D-alanine ligase: L9O85_06510.
L-Aspartate <=> D-Aspartate (R00491, EC 5.1.1.13). Catalysed by aspartate racemase: L9O85_14675.
D-Glutamine => D-Glutamate. D-Glutamine + H2O <=> D-Glutamate + Ammonia (R01579, EC 3.5.1.2). Catalysed by glutaminase: glsA (L9O85_10050).
D-Glutamate => UDP-N-acetylmuramoyl-L-alanyl-D-glutamate. ATP + UDP-N-acetylmuramoyl-L-alanine + D-Glutamate <=> ADP + Orthophosphate + UDP-N-acetylmuramoyl-L-alanyl-D-glutamate (R02783, EC 6.3.2.9). Catalysed by UDP-N-acetylmuramoylalanine--D-glutamate ligase: murD (L9O85_06425).
L-Glutamate <=> D-Glutamate (R00260, EC 5.1.1.3). Catalysed by glutamate racemase: murI (L9O85_12485).
LL-2,6-Diaminoheptanedioate <=> meso-2,6-Diaminoheptanedioate (R02735, EC 5.1.1.7). Catalysed by diaminopimelate epimerase: dapF (L9O85_08460).
meso-2,6-Diaminoheptanedioate => L-Lysine. meso-2,6-Diaminoheptanedioate <=> L-Lysine + CO2 (R00451, EC 4.1.1.20). Catalysed by diaminopimelate decarboxylase: L9O85_11000.

Name of this pathway: D-Amino acid metabolism - Lawsonibacter asaccharolyticus
KEGG pathway lasa00470
Class: Metabolism > Metabolism of other amino acids
